Iron-sulfur cluster biosynthesis in Rugamonas apoptosis

Class: Cofactor biosynthesis. Proteins placed by automatic annotation (unreviewed entries).

Member: cysteine desulfurase (EC 2.8.1.7). Genes: iscS (H3H39_20260, A0A7W2FCS3)
  (sulfur carrier)-H + L-cysteine = (sulfur carrier)-SH + L-alanine [RHEA:43892]
